MapMan bin: Protein biosynthesis > translation initiation > pre-initiation complex (PIC) > eIF3 mRNA-to-PIC binding complex > eIF3d component
Species: Cyanidioschyzon merolae
Database: MapMan bin assignment (Mercator4 X4, Ensembl Plants 39)
Identifier: 17.3.1.6.4
Parent bin: Protein biosynthesis > translation initiation > pre-initiation complex (PIC) > eIF3 mRNA-to-PIC binding complex

Genes assigned to this bin (1):
- CYME_CMO260C (eukaryotic translation initiation factor eIF-3 subunit D)
